# Mycolic acid biosynthesis - Thiomonas arsenitoxydans
KEGG pathway thi00074
Organism: Thiomonas arsenitoxydans (Prokaryotes > Bacteria > Betaproteobacteria > Thiomonas)
Derived from the reference map by orthology, which does not show that the pathway is active here.
Class: Metabolism > Lipid metabolism

Mycolic acids are alpha-alkyl, beta-hydroxy long-chain fatty acids, which are essential components of the cell walls of mycobacteria and related bacteria such as Nocardia and Rhodococcus. The structures of mycolic acids are composed of a meromycolic chain and an alpha-branch. Functional groups and carbon chain lengths vary depending on the genus, species and strain levels of bacteria. Corynebacteria also synthesize mycolic acids, called corynomycolic acids, which are shorter and less modified than mycobacterial mycolic acids. In mycobacteria, the biosynthetic pathway starts with de novo synthesis and elongation of fatty acids by FAS I and FAS II, respectively. FAS II products undergo further elongation, desaturation and modification to produce meromycolic acids, while carboxylation of very-long-chain acyl-CoA further elongated by FAS I yields carboxyacyl-CoA (alpha-branch). Mycolic beta-ketoester formed by condensation of the activated meromycolic chain and the carboxylated acyl chain, upon reduction, leads to the mature mycolate, TMM (trehalose monomycolate). Mycolyltransferase (Ag85) then catalyzes the transfer of a mycolate from TMM to the cell wall arabinogalactan and to other TMMs to form mAGP and TDM (trehalose dimycolate), respectively.

## Reactions
- Malonyl-CoA + Acyl-carrier protein => Malonyl-[acyl-carrier protein]. Malonyl-CoA + Acyl-carrier protein <=> CoA + Malonyl-[acyl-carrier protein] (R01626, EC 2.3.1.39). Catalysed by [acyl-carrier-protein] S-malonyltransferase: fabD (THI_2781).
- Apo-[acyl-carrier protein] => Acyl-carrier protein. CoA + Apo-[acyl-carrier protein] <=> Adenosine 3',5'-bisphosphate + Acyl-carrier protein (R01625, EC 2.7.8.7). Catalysed by holo-[acyl-carrier protein] synthase: THI_2765.

## Other genes on the map
- THI_2599: putative Acyl carrier protein (ACP) [K02078]
- acpP (THI_2779): Acyl carrier protein (ACP) (Cytosolic-activating factor) (CAF) (Fatty acid synthase acyl carrier protein) [K02078]
